Organism: Oryza nivara. Proteins placed by automatic annotation (unreviewed entries).

Sub-pathway: L-glutamate 5-semialdehyde from L-glutamate
Step 2 of 2: glutamate-5-semialdehyde dehydrogenase (EC 1.2.1.41); glutamate 5-kinase (EC 2.7.2.11). Genes: ONIVA01G42120 (A0A0E0FVQ6), ONIVA05G19810 (A0A0E0HFG3)
  L-glutamate 5-semialdehyde + phosphate + NADP(+) = L-glutamyl 5-phosphate + NADPH + H(+) [RHEA:19541]
  L-glutamate + ATP = L-glutamyl 5-phosphate + ADP [RHEA:14877]

Not placed at a step:
Other members. Genes: ONIVA02G12280 (A0A0E0G4H9)

Pathway: L-proline biosynthesis (amino-acid biosynthesis) in Oryza nivara.
